A KEGG organism pathway
Organism: Prevotella histicola (Prokaryotes > Bacteria > Bacteroidota > Prevotella)
Derived from the reference map by orthology, which does not show that the pathway is active here.

Reaction sequence 1
1. L-Glutamine => Carbamoyl phosphate. 2 ATP + L-Glutamine + HCO3- + H2O <=> 2 ADP + Orthophosphate + L-Glutamate + Carbamoyl phosphate (R00575, EC 6.3.5.5). Catalysed by carbamoyl-phosphate synthase large subunit: carB (J5A62_11785); carbamoyl-phosphate synthase small subunit: carA (J5A62_11790).
2. Carbamoyl phosphate => N-Carbamoyl-L-aspartate. Carbamoyl phosphate + L-Aspartate <=> Orthophosphate + N-Carbamoyl-L-aspartate (R01397, EC 2.1.3.2). Catalysed by aspartate carbamoyltransferase catalytic subunit: pyrB (J5A62_09875); aspartate carbamoyltransferase regulatory subunit: J5A62_09885.
3. N-Carbamoyl-L-aspartate <=> (S)-Dihydroorotate. (S)-Dihydroorotate + H2O <=> N-Carbamoyl-L-aspartate (R01993, EC 3.5.2.3). Catalysed by dihydroorotase: J5A62_02655.
4. (S)-Dihydroorotate <=> Orotate. (S)-Dihydroorotate + NAD+ <=> Orotate + H+ + NADH (R01869, EC 1.3.1.14). Catalysed by dihydroorotate dehydrogenase electron transfer subunit: J5A62_02780; dihydroorotate dehydrogenase (NAD+) catalytic subunit: J5A62_02785.
5. Orotate + 5-Phospho-alpha-D-ribose 1-diphosphate <=> Orotidine 5'-phosphate. Orotidine 5'-phosphate + Diphosphate <=> Orotate + 5-Phospho-alpha-D-ribose 1-diphosphate (R01870, EC 2.4.2.10). Catalysed by orotate phosphoribosyltransferase: J5A62_00780.
6. Orotidine 5'-phosphate => UMP. Orotidine 5'-phosphate <=> UMP + CO2 (R00965, EC 4.1.1.23). Catalysed by orotidine-5'-phosphate decarboxylase: pyrF (J5A62_04225).

Reaction sequence 2 (genes listed for only part of it)
1. UMP <=> UDP. ATP + UMP <=> ADP + UDP (R00158, EC 2.7.4.22). Catalysed by uridylate kinase: J5A62_06175.
2. UDP <=> UTP. Reaction R00156. No gene is listed for this step.
3. UTP => CTP. ATP + UTP + Ammonia <=> ADP + Orthophosphate + CTP (R00571, EC 6.3.4.2). Catalysed by CTP synthase: J5A62_10485. Alternatively: ATP + UTP + L-Glutamine + H2O <=> ADP + Orthophosphate + CTP + L-Glutamate (R00573, EC 6.3.4.2). Catalysed by CTP synthase: J5A62_10485.
4. CTP <=> CDP. Reaction R00570. No gene is listed for this step.

Reaction sequence 3 (genes listed for only part of it)
1. UDP => dUDP. dUDP + Thioredoxin disulfide + H2O <=> Thioredoxin + UDP (R02018, EC 1.17.4.1). Catalysed by ribonucleoside-diphosphate reductase alpha chain: J5A62_00080, J5A62_05850; ribonucleoside-diphosphate reductase beta chain: J5A62_00085.
2. dUDP <=> dUTP. Reaction R02331. No gene is listed for this step.
3. dUTP => dUMP. dUTP + H2O <=> dUMP + Diphosphate (R02100, EC 3.6.1.23). Catalysed by dUTP diphosphatase: dut (J5A62_00960).
4. dUMP => dTMP. dUMP + 5,10-Methylenetetrahydrofolate <=> Dihydrofolate + dTMP (R02101, EC 2.1.1.45). Catalysed by thymidylate synthase: J5A62_10045.
5. dTMP => dTDP. Reaction R02094. No gene is listed for this step.
6. dTDP <=> dTTP. Reaction R02093. No gene is listed for this step.

Further reactions
* 3-Oxopropanoate => 3-Hydroxypropanoate. 3-Hydroxypropanoate + NADP+ <=> 3-Oxopropanoate + NADPH + H+ (R09289, EC 1.1.1.-). Catalysed by 3-hydroxy acid dehydrogenase / malonic semialdehyde reductase: J5A62_10065.
* Uracil => UMP. UMP + Diphosphate <=> Uracil + 5-Phospho-alpha-D-ribose 1-diphosphate (R00966, EC 2.4.2.9). Catalysed by uracil phosphoribosyltransferase: upp (J5A62_00345).
* UMP => Uridine. UMP + H2O <=> Uridine + Orthophosphate (R00963, EC 3.1.3.5). Catalysed by 5'-nucleotidase: J5A62_06390; 5'/3'-nucleotidase: surE (J5A62_01755).
* Uridine => UMP. ATP + Uridine <=> ADP + UMP (R00964, EC 2.7.1.48). Catalysed by uridine kinase: J5A62_00440, udk (J5A62_05470).
* Uridine => UMP. UTP + Uridine <=> UDP + UMP (R00967). Catalysed by uridine kinase: J5A62_00440, udk.
* Uridine => UMP. GTP + Uridine <=> GDP + UMP (R00968, EC 2.7.1.48). Catalysed by uridine kinase: J5A62_00440, udk.
* Uridine => UMP. ITP + Uridine <=> IDP + UMP (R00970). Catalysed by uridine kinase: J5A62_00440, udk.
* Uridine <=> Uracil. Uridine + Orthophosphate <=> Uracil + alpha-D-Ribose 1-phosphate (R01876, EC 2.4.2.3). Catalysed by uridine phosphorylase: J5A62_08940.
* Uridine => UMP. dGTP + Uridine <=> dGDP + UMP (R01880). Catalysed by uridine kinase: J5A62_00440, udk.
* Uridine => UMP. dTTP + Uridine <=> dTDP + UMP (R02097). Catalysed by uridine kinase: J5A62_00440, udk.
* Uridine => UMP. dCTP + Uridine <=> dCDP + UMP (R02327). Catalysed by uridine kinase: J5A62_00440, udk.
* Uridine => UMP. dUTP + Uridine <=> dUDP + UMP (R02332). Catalysed by uridine kinase: J5A62_00440, udk.
* dUMP => Deoxyuridine. dUMP + H2O <=> Deoxyuridine + Orthophosphate (R02102, EC 3.1.3.5). Catalysed by 5'-nucleotidase: J5A62_06390; 5'/3'-nucleotidase: surE.
* Deoxyuridine => dUMP. ATP + Deoxyuridine <=> ADP + dUMP (R02099, EC 2.7.1.21). Catalysed by thymidine kinase: J5A62_06220.
* Deoxyuridine <=> Uracil. Deoxyuridine + Orthophosphate <=> Uracil + 2-Deoxy-D-ribose 1-phosphate (R02484, EC 2.4.2.3). Catalysed by uridine phosphorylase: J5A62_08940.
* dTMP => Thymidine. dTMP + H2O <=> Thymidine + Orthophosphate (R01569, EC 3.1.3.5). Catalysed by 5'-nucleotidase: J5A62_06390; 5'/3'-nucleotidase: surE.
* Thymidine => dTMP. ATP + Thymidine <=> ADP + dTMP (R01567, EC 2.7.1.21). Catalysed by thymidine kinase: J5A62_06220.
* dTTP => dTMP. dTTP + H2O <=> dTMP + Diphosphate (R11323, EC 3.6.1.-). Catalysed by nucleoside triphosphate pyrophosphatase: maf (J5A62_03955).
* UTP => UMP. UTP + H2O <=> UMP + Diphosphate (R00662, EC 3.6.1.-). Catalysed by nucleoside triphosphate pyrophosphatase: maf.
* UTP => dUTP. UTP + Formate <=> dUTP + CO2 + H2O (R11635, EC 1.1.98.6). Catalysed by ribonucleoside-triphosphate reductase (formate): nrdD (J5A62_08955).
* CTP => CMP. CTP + H2O <=> CMP + Diphosphate (R00515, EC 3.6.1.-). Catalysed by nucleoside triphosphate pyrophosphatase: maf.
* Cytidine => CMP. ATP + Cytidine <=> ADP + CMP (R00513, EC 2.7.1.48). Catalysed by uridine kinase: J5A62_00440, udk.
* CMP => Cytidine. CMP + H2O <=> Cytidine + Orthophosphate (R00511, EC 3.1.3.5). Catalysed by 5'-nucleotidase: J5A62_06390; 5'/3'-nucleotidase: surE.
* Cytidine => CMP. UTP + Cytidine <=> UDP + CMP (R00516). Catalysed by uridine kinase: J5A62_00440, udk.
* CMP <=> CDP. ATP + CMP <=> ADP + CDP (R00512, EC 2.7.4.25). Catalysed by CMP/dCMP kinase: J5A62_08890.
* CDP => dCDP. dCDP + Thioredoxin disulfide + H2O <=> Thioredoxin + CDP (R02024, EC 1.17.4.1). Catalysed by ribonucleoside-diphosphate reductase alpha chain: J5A62_00080, J5A62_05850; ribonucleoside-diphosphate reductase beta chain: J5A62_00085.
* dCMP => dUMP. dCMP + H2O <=> dUMP + Ammonia (R01663, EC 3.5.4.12). Catalysed by dCMP deaminase: J5A62_11760.
* dCMP => Deoxycytidine. dCMP + H2O <=> Deoxycytidine + Orthophosphate (R01664, EC 3.1.3.5). Catalysed by 5'-nucleotidase: J5A62_06390; 5'/3'-nucleotidase: surE.
* Deoxycytidine => dCMP. ATP + Deoxycytidine <=> ADP + dCMP (R01666, EC 2.7.1.74). Catalysed by deoxyadenosine/deoxycytidine kinase: J5A62_09960, J5A62_09965.
* dCMP <=> dCDP. ATP + dCMP <=> ADP + dCDP (R01665, EC 2.7.4.25). Catalysed by CMP/dCMP kinase: J5A62_08890.
* Deoxycytidine => Deoxyuridine. Deoxycytidine + H2O <=> Deoxyuridine + Ammonia (R02485, EC 3.5.4.5). Catalysed by cytidine deaminase: cdd (J5A62_00400).
* Cytidine => CMP. GTP + Cytidine <=> GDP + CMP (R00517, EC 2.7.1.48). Catalysed by uridine kinase: J5A62_00440, udk.
* Cytidine => CMP. dATP + Cytidine <=> dADP + CMP (R01548). Catalysed by uridine kinase: J5A62_00440, udk.
* Cytidine => Uridine. Cytidine + H2O <=> Uridine + Ammonia (R01878, EC 3.5.4.5). Catalysed by cytidine deaminase: cdd.
* Cytidine => CMP. dGTP + Cytidine <=> dGDP + CMP (R02091). Catalysed by uridine kinase: J5A62_00440, udk.
* Cytidine => CMP. dCTP + Cytidine <=> dCDP + CMP (R02371). Catalysed by uridine kinase: J5A62_00440, udk.
* Cytidine => CMP. dUTP + Cytidine <=> dUDP + CMP (R02372). Catalysed by uridine kinase: J5A62_00440, udk.
* CTP => dCTP. CTP + Formate <=> dCTP + CO2 + H2O (R11636, EC 1.1.98.6). Catalysed by ribonucleoside-triphosphate reductase (formate): nrdD.
* 2',3'-Cyclic UMP => 3'-UMP. 2',3'-Cyclic UMP + H2O <=> 3'-UMP (R03538, EC 3.1.4.16). Catalysed by 2',3'-cyclic-nucleotide 2'-phosphodiesterase / 3'-nucleotidase: J5A62_05035.
* 3'-UMP => Uridine. 3'-UMP + H2O <=> Uridine + Orthophosphate (R01877, EC 3.1.3.6). Catalysed by 2',3'-cyclic-nucleotide 2'-phosphodiesterase / 3'-nucleotidase: J5A62_05035; 5'/3'-nucleotidase: surE.
* 2',3'-Cyclic CMP => 3'-CMP. 2',3'-Cyclic CMP + H2O <=> 3'-CMP (R03929, EC 3.1.4.16). Catalysed by 2',3'-cyclic-nucleotide 2'-phosphodiesterase / 3'-nucleotidase: J5A62_05035.
* 3'-CMP => Cytidine. 3'-CMP + H2O <=> Cytidine + Orthophosphate (R02370, EC 3.1.3.6). Catalysed by 2',3'-cyclic-nucleotide 2'-phosphodiesterase / 3'-nucleotidase: J5A62_05035; 5'/3'-nucleotidase: surE.

Compounds on the reference map, across all species
UDP; DNA; RNA; CMP; CTP; L-Glutamine; UTP; Urea; beta-Alanine; UMP; Uracil; CDP; 5-Phospho-alpha-D-ribose 1-diphosphate; Carbamoyl phosphate; Thymine; Thymidine; 3-Oxopropanoate; dCMP; Orotate; Uridine; (S)-Dihydroorotate; dTDP; dTMP; dUMP; Cytosine; Malonate; 5,6-Dihydrouracil; N-Carbamoyl-L-aspartate; dCTP; dTTP; dUTP; Cytidine; Deoxyuridine; 2-Deoxy-D-ribose 1-phosphate; dCDP; Barbiturate; Deoxycytidine; 3',5'-Cyclic CMP; 3-Hydroxypropanoate; Orotidine 5'-phosphate; Pseudouridine 5'-phosphate; (R)-3-Amino-2-methylpropanoate; dUDP; 3'-UMP; Carbamate; Pseudouridine; Methylmalonate; 2',3'-Cyclic CMP; 2',3'-Cyclic UMP; 5-Methylcytosine; 3-Ureidopropionate; 5-Hydroxymethyldeoxycytidylate; 5-Methylbarbiturate; 3'-CMP; P1,P4-Bis(5'-uridyl) tetraphosphate; 2'-Deoxy-5-hydroxymethylcytidine-5'-diphosphate; 2'-Deoxy-5-hydroxymethylcytidine-5'-triphosphate; 3-Oxo-3-ureidopropanoate; (Z)-3-Ureidoacrylate peracid; (Z)-3-Peroxyaminoacrylate; Aminoacrylate; Ureidoacrylate; 3-Oxo-3-ureidoisobutyrate; (R)-5,6-Dihydrothymine; (R)-3-Ureidoisobutyrate; 3',5'-Cyclic UMP

Name of this pathway: Pyrimidine metabolism - Prevotella histicola
KEGG pathway phis00240
Class: Metabolism > Nucleotide metabolism

Modules complete in this genome
* De novo pyrimidine biosynthesis, glutamine (+ PRPP) => UMP (M00051)

Related pathways
* Pentose phosphate pathway; Arginine biosynthesis; Alanine, aspartate and glutamate metabolism; Valine, leucine and isoleucine degradation; beta-Alanine metabolism
